Gut microbiome atlas model msp_0102: Sulfur metabolism
Organism: unclassified Bacteroides (metagenomic species pangenome msp_0102)
6 reactions.
The model file names no subsystems; reactions are grouped by the subsystem or pathway that their identifiers have in BiGG, VMH, KEGG or MetaCyc, so a group may be only a fragment of its pathway.

reaction | equation | compartment | EC | gene rule | PMID
3'-Phospho-5'-adenylyl sulfate 3'(2')-phosphohydrolase | H2O + 3-phosphoadenylylsulfate → Phosphate + H+ + APS | cytosol | 3.1.3.7 | - | -
Sulfur:oxygen oxidoreductase | H2O + O2 + S → H+ + Sulfite | cytosol | 1.13.11.18 | - | -
hydrogen-sulfide:NADP+ oxidoreductase | 3 NADPH + 4 H+ + Sulfite → 3 H2O + 3 NADP + H2S | cytosol | 1.8.1.2, 1.8.2.2 | - | -
thiosulfate:cyanide sulfurtranserase | Sulfite + Thiocyanate → HCN + H2S2O3 | cytosol | 2.8.1.1 | - | -
thiosulfate:6-decylubiquinone oxidoreductase | 2 H+ + 2 H2S2O3 + Decylubiquinone ⇌ Tetrathionate + Decylubiquinol | cytosol | 1.8.5.2 | - | -
adenosine 3',5'-bisphosphate,sulfite:oxidized-thioredoxin oxidoreductase | 3-phosphoadenylylsulfate + trdrd → Adenosine 3-5-bisphosphate + Sulfite + trdox | cytosol | 1.8.4.8 | - | -